Protein biosynthesis > ribosome biogenesis
Solanum lycopersicum, MapMan bin assignment (MapMan store resource 539)

Identifier: 17.1
Parent bin: Protein biosynthesis
Child terms with annotated genes: Protein biosynthesis > ribosome biogenesis > rRNA biosynthesis (30); Protein biosynthesis > ribosome biogenesis > large ribosomal subunit (LSU) (190); Protein biosynthesis > ribosome biogenesis > small ribosomal subunit (SSU) (123); Protein biosynthesis > ribosome biogenesis > ribosome assembly (1)

Protein biosynthesis > ribosome biogenesis > rRNA biosynthesis (30):
- LOC101243758 (putative ribosomal large subunit pseudouridine synthase SVR1, chloroplastic)
- LOC101245739 (uncharacterized LOC101245739)
- LOC101246000 (putative H/ACA ribonucleoprotein complex subunit 1-like protein 1)
- LOC101247757 (ribosomal RNA small subunit methyltransferase)
- LOC101247928 (18S rRNA (guanine-N(7))-methyltransferase RID2)
- LOC101250547 (nucleolar protein 56)
- LOC101251819 (uncharacterized LOC101251819)
- LOC101252008 (RNA-binding NOB1-like protein)
- LOC101252716 (uncharacterized LOC101252716)
- LOC101252860 (uncharacterized LOC101252860)
- LOC101253617 (DEAD-box ATP-dependent RNA helicase 57)
- LOC101254236 (H/ACA ribonucleoprotein complex subunit 3-like protein)
- LOC101255995 (probable nucleolar protein 5-2)
- LOC101256841 (NF-kappa-B-activating protein)
- LOC101258502 (ribosomal RNA small subunit methyltransferase, chloroplastic)
- LOC101259142 (ribosome biogenesis protein BRX1 homolog 1)
- LOC101260604 (ribosomal RNA small subunit methyltransferase, mitochondrial)
- LOC101261490 (rRNA 2'-O-methyltransferase fibrillarin 2-like)
- LOC101262131 (H/ACA ribonucleoprotein complex non-core subunit NAF1)
- LOC101262228 (uncharacterized LOC101262228)
- LOC101262800 (polynucleotide 5'-hydroxyl-kinase NOL9)
- LOC101263757 (MAR-binding protein)
- LOC101265348 (uncharacterized LOC101265348)
- LOC101266558 (pumilio homolog 24)
- LOC101267602 (uncharacterized LOC101267602)
- LOC544064 (nucleolin-like)
- Solyc02g081810
- Solyc03g123640
- Solyc09g011420
- Solyc12g015770

Protein biosynthesis > ribosome biogenesis > large ribosomal subunit (LSU) (190):
ACI29, EIF6, L23, LOC101245264, LOC101245356, LOC101245494, LOC101245686, LOC101245772, LOC101245794, LOC101245873, LOC101245956, LOC101246068, LOC101246077, LOC101246256, LOC101246658, LOC101246850, LOC101246988, LOC101247282, LOC101247574, LOC101247801, LOC101248112, LOC101248558, LOC101248915, LOC101249089, LOC101249118,
LOC101249211, LOC101249254, LOC101249479, LOC101249690, LOC101250712, LOC101250778, LOC101251086, LOC101251281, LOC101251486, LOC101251592, LOC101251893, LOC101252133, LOC101252219, LOC101252594, LOC101252872, LOC101252877, LOC101252946, LOC101253039, LOC101253089, LOC101253152, LOC101253271, LOC101253452, LOC101253490, LOC101254152, LOC101254162,
LOC101254318, LOC101254633, LOC101255078, LOC101255281, LOC101255804, LOC101255809, LOC101255904, LOC101256604, LOC101256978, LOC101257121, LOC101257196, LOC101257525, LOC101257580, LOC101257793, LOC101258008, LOC101258269, LOC101258378, LOC101258423, LOC101258526, LOC101258620, LOC101258649, LOC101259162, LOC101259442, LOC101259570, LOC101259584,
LOC101259760, LOC101260522, LOC101261128, LOC101261182, LOC101261215, LOC101261521, LOC101261678, LOC101261781, LOC101261850, LOC101262055, LOC101262297, LOC101262318, LOC101262929, LOC101263184, LOC101263361, LOC101263720, LOC101264241, LOC101264431, LOC101264811, LOC101264962, LOC101265004, LOC101265118, LOC101265312, LOC101265689, LOC101265769,
LOC101265930, LOC101266720, LOC101267254, LOC101267290, LOC101267411, LOC101267698, LOC101267842, LOC101268144, LOC101268580, LOC101268719, LOC101268743, LOC101268804, LOC101268852, LOC104644735, LOC104648409, LOC104648652, LOC778319, RPL3, RPL37, rpl38, RPL8, Solyc01g006170, Solyc01g009100, Solyc01g010960, Solyc01g096290,
Solyc01g103510, Solyc01g103720, Solyc01g111030, Solyc02g068420, Solyc02g070640, Solyc02g070650, Solyc02g086240, Solyc02g150130, Solyc03g025520, Solyc03g082375, Solyc03g082570, Solyc03g096360, Solyc04g008460, Solyc04g014720, Solyc04g050380, Solyc04g050390, Solyc04g050400, Solyc04g057860, Solyc04g072260, Solyc05g052810, Solyc05g054070, Solyc06g007210, Solyc06g009210, Solyc06g034380, Solyc06g050820,
Solyc06g053800, Solyc06g064630, Solyc06g069860, Solyc06g071870, Solyc06g071880, Solyc06g074720, Solyc06g082650, Solyc06g082870, Solyc07g005050, Solyc07g042840, Solyc07g053730, Solyc07g055230, Solyc07g063890, Solyc08g007140, Solyc08g008590, Solyc08g075090, Solyc08g077710, Solyc08g077720, Solyc08g083120, Solyc09g025200, Solyc09g031760, Solyc09g056380, Solyc09g061430, Solyc09g091740, Solyc10g007980,
Solyc10g061970, Solyc10g083740, Solyc10g086010, Solyc10g150121, Solyc11g008510, Solyc11g011780, Solyc11g040220, Solyc11g065670, Solyc11g066280, Solyc11g069440, Solyc12g010350, Solyc12g010930, Solyc12g017290, Solyc12g096220, Solyc12g098330

Protein biosynthesis > ribosome biogenesis > small ribosomal subunit (SSU) (123):
Solyc11g020877, LOC101248251, LOC101260390, Solyc09g010100, Solyc06g073430, Solyc06g073790, LOC101244904, Solyc12g008700, LOC101055607, LOC101256398, Solyc12g099025, LOC101267653, LOC101260518, LOC101266399, ArcA2, LOC101257286, LOC101250574, LOC101251902, Solyc08g076340, LOC101253011, LOC101246828, LOC101266690, LOC101249784, LOC138336996, LOC101250510,
LOC101245392, LOC101268633, Solyc02g070340, LOC101252719, LOC101268112, RPS17, LOC101268734, Solyc11g020150, LOC101254131, LOC101263568, LOC101267909, LOC101261290, Solyc04g074910, LOC101248302, LOC101247310, Solyc12g098940, LOC101245205, LOC101248232, LOC101264059, LOC101261410, Solyc09g007350, LOC101253000, Solyc02g021400, Solyc10g086020, LOC101251263,
Solyc02g070570, LOC101251881, Solyc06g073800, LOC101264114, Solyc03g083290, Solyc01g008080, LOC101253133, Solyc11g065980, LOC101252403, LOC101252341, LOC101246906, LOC101249290, LOC101254027, Solyc10g083280, LOC101254200, LOC101255588, LOC101254082, LOC101268656, LOC101244617, LOC101258363, Solyc04g150159, Solyc04g074900, LOC101253922, LOC101257911, LOC101267297,
LOC101259128, ACI39, LOC101261441, Solyc11g020490, LOC101258992, LOC101268693, LOC101253316, LOC101258840, LOC101262068, LOC101252639, ArcA1, Solyc01g008090, LOC101254603, LOC101253268, LOC101253879, LOC101256087, Solyc10g084310, Solyc03g051900, Solyc12g036450, Solyc11g020350, LOC101244604, LOC101250808, LOC101259679, LOC101255184, LOC101249995,
LOC101261708, LOC101257841, ubi3, LOC101246578, LOC101264827, Solyc03g120080, LOC101254771, LOC101257282, Solyc04g150158, LOC101245737, LOC101257063, LOC101244902, LOC101246325, Solyc05g010470, LOC101249905, Solyc10g078630, LOC101249649, LOC101249976, Solyc02g070330, LOC101257021, Solyc10g080180, Solyc06g075310, LOC101247070

Protein biosynthesis > ribosome biogenesis > ribosome assembly (1):
- LOC101244320 (protein arginine methyltransferase)
